A KEGG organism pathway
Organism: Micromonospora robiginosa (Prokaryotes > Bacteria > Actinomycetota > Micromonospora)
The steps and any description are KEGG's general ones. This genome's genes are matched to them by orthology.

Reactions:
2-Hydroxy-2,4-pentadienoate => 4-Hydroxy-2-oxopentanoate. 2-Hydroxy-2,4-pentadienoate + H2O <=> 4-Hydroxy-2-oxopentanoate (R02601, EC 4.2.1.80). Catalysed by 2-keto-4-pentenoate hydratase: H1D33_00395.
4-Hydroxy-2-oxopentanoate => Pyruvate + Acetaldehyde. Acetaldehyde + Pyruvate <=> 4-Hydroxy-2-oxopentanoate (R00750, EC 4.1.3.39). Catalysed by 4-hydroxy 2-oxovalerate aldolase: dmpG (H1D33_00385).
Acetaldehyde => Acetyl-CoA. Acetaldehyde + CoA + NAD+ <=> Acetyl-CoA + NADH + H+ (R00228, EC 1.2.1.10). Catalysed by acetaldehyde dehydrogenase: H1D33_00390.
gamma-Oxalocrotonate => 2-Hydroxy-2,4-pentadienoate. gamma-Oxalocrotonate <=> 2-Hydroxy-2,4-pentadienoate + CO2 (R02602, EC 4.1.1.77). Catalysed by 2-oxo-3-hexenedioate decarboxylase: H1D33_00380.

Name of this pathway: Dioxin degradation - Micromonospora robiginosa
KEGG pathway mfeu00621
Class: Metabolism > Xenobiotics biodegradation and metabolism

Dioxins and dioxin-like compounds, including PCDDs, PCDFs and PCBs, are persistent organic pollutants (POPs) that are resistant to environmental degradation. However, POPs can be degraded by certain microorganisms with acquisition of a novel set of enzymes, such as biphenyl degradation by Paraburkholderia xenovorans LB400 involving four novel enzymes encoded in operon-like structures. DDT, another POP, and carbazol are also known to be degraded in similar pathways.
